L-Nδ-acetylornithine biosynthesis

Organism: Camptotheca acuminata
Source: CacuminataCyc enzyme list, placed on PMN pathways by enzyme name (computationally predicted pathway/genome database)

Identifier: PWY-6922
Synonyms: L-N5-acetylornithine biosynthesis; Nδ-acetyl-L-ornithine biosynthesis; L-N-delta-acetylornithine biosynthesis; L-N-delta-acetylornithine biosynthesis; Nδ-acetyl-L-ornithine biosynthesis; L-N5-acetylornithine biosynthesis
Pathway class: L-Ornithine Biosynthesis
Evidence in the reference record: experimental
References: PMID 21917546

Summary (from the reference record of this pathway):
General Background Plants produce a number of non-standard amino acids that are not incorporated into proteins, including L-Nδ-acetylornithine [PMID 11354600, 12720365, 21917546]. Although some of these amino acids participate in primary metabolism, others may play a role in plant defense by directly causing harm to the attacking pathogen or herbivore or by making nitrogen less available to it (see refs in [PMID 21917546]). Elevated levels of L-Nδ-acetylornithine are produced in response to attack by several different insects, as well as the volatile phytohormone methyl jasmonate (MeJA) in Arabidopsis, and this compound can be detected in phloem exudates. L-Nδ-acetylornithine appears to act as a defense compound against phloem-feeding herbivores in Arabidopsis thaliana col where its effects may be both direct and indirect [PMID 21917546]. L-Nδ-acetylornithine has been detected in a number of different plants, including 25 ecotypes of Arabidopsis thaliana col. Within its larger taxonomic family, the Brassicaceae, this compound was also detected in Arabidopsis shokei, Arabidopsis suecica, Capsella rubella and Boechera stricta but it was not found in at least nine other related species that were tested including Brassica oleracea, Camelina sativa, and Thellungiella salsuginea [PMID 21917546]. However, L-Nδ-acetylornithine has been reported to exist in a number of other non-Brassicaceae plant species including Corydalis ochotensis, Asplenium nidus, Bistorta bistortoides and in the seeds of legumes such as Medicago truncatula, but its presence in other species, including several grasses, remains controversial [PMID 11809451, 21917546]. Outside of plants, L-Nδ-acetylornithine has been detected in mushrooms and in sea cucumber, but it is unclear how this non-standard amino acid is produced in these organisms. About This Pathway L-Nδ-acetylornithine can be produced from at least three different amino acids, namely, proline, arginine, and glutamate, based on radiotracer studies. It is likely that these are first transformed into the non-standard amino acid L-ornithine before they are acetylated by NATA1 [PMID 21917546]. Up-regulation of the flux through this pathway in Arabidopsis thaliana col appears to be regulated, at least in part, through changes in NATA1 transcript levels since stimuli such as MeJA and insect herbivory appear to cause increased levels of NATA1 expression followed by increased levels of L-Nδ-acetylornithine. There is evidence that L-Nδ-acetylornithine must also be broken down in Arabidopsis, but the catabolic pathway has not been uncovered to date [PMID 21917546].

Reactions in order:
1. L-glutamate + ATP => γ-L-glutamyl 5-phosphate + ADP (EC 2.7.2.11; GLUTKIN-RXN)
   enzyme: glutamate 5-kinase, encoded by CACGENE24958, CACGENE25371
2. γ-L-glutamyl 5-phosphate + NADPH + H+ => L-glutamate 5-semialdehyde + phosphate + NADP+ (EC 1.2.1.41; GLUTSEMIALDEHYDROG-RXN)
   enzyme: glutamate-5-semialdehyde dehydrogenase, encoded by CACGENE24958, CACGENE25371
3. an electron-transfer quinone + L-proline [in] => an electron-transfer quinol + H+ [in] + (S)-1-pyrroline-5-carboxylate [in] (EC 1.5.5.2; RXN-14903; location: inner membrane (sensu Gram-negative Bacteria))
   enzyme: proline dehydrogenase, encoded by CACGENE25265
4. H+ + H2O + (S)-1-pyrroline-5-carboxylate <=> L-glutamate 5-semialdehyde (SPONTPRO-RXN; spontaneous)
5. L-glutamate + L-glutamate 5-semialdehyde => L-ornithine + 2-oxoglutarate (EC 2.6.1.13; ORNITHINE-GLU-AMINOTRANSFERASE-RXN)
   enzyme: ornithine aminotransferase, encoded by CACGENE23109
   follows step 2
6. H2O + L-arginine => urea + L-ornithine (EC 3.5.3.1; ARGINASE-RXN)
   enzyme: arginase, encoded by CACGENE02057, CACGENE06669
7. L-ornithine => L-Nδ-acetylornithine (EC 2.3.1; RXN-12667)
   no enzyme is linked to this step in the database
   follows step 5

Genes (6): CACGENE24958, CACGENE25371, CACGENE25265, CACGENE23109, CACGENE02057, CACGENE06669
